A KEGG organism pathway
Organism: Paracoccus aerodenitrificans (Prokaryotes > Bacteria > Alphaproteobacteria > Paracoccus)
Genes are placed on KEGG's reference pathway by orthology. The organism may not use every step.

[Reaction sequence 1]
1) Pantothenate => D-4'-Phosphopantothenate. ATP + Pantothenate <=> ADP + D-4'-Phosphopantothenate (R03018, EC 2.7.1.33). Catalysed by type III pantothenate kinase: PAE61_12490.
2) D-4'-Phosphopantothenate => (R)-4'-Phosphopantothenoyl-L-cysteine. CTP + D-4'-Phosphopantothenate + L-Cysteine <=> CMP + Diphosphate + (R)-4'-Phosphopantothenoyl-L-cysteine (R04231, EC 6.3.2.5). Catalysed by phosphopantothenoylcysteine decarboxylase / phosphopantothenate---cysteine ligase: coaBC (PAE61_04155).
3) (R)-4'-Phosphopantothenoyl-L-cysteine => Pantetheine 4'-phosphate. (R)-4'-Phosphopantothenoyl-L-cysteine <=> Pantetheine 4'-phosphate + CO2 (R03269, EC 4.1.1.36). Catalysed by phosphopantothenoylcysteine decarboxylase / phosphopantothenate---cysteine ligase: coaBC.
4) Pantetheine 4'-phosphate <=> Dephospho-CoA. ATP + Pantetheine 4'-phosphate <=> Diphosphate + Dephospho-CoA (R03035, EC 2.7.7.3). Catalysed by pantetheine-phosphate adenylyltransferase: coaD (PAE61_13535).
5) Dephospho-CoA => CoA. ATP + Dephospho-CoA <=> ADP + CoA (R00130, EC 2.7.1.24). Catalysed by dephospho-CoA kinase: coaE (PAE61_16070).

[Further reactions]
- L-Valine <=> 3-Methyl-2-oxobutanoic acid. L-Valine + 2-Oxoglutarate <=> 3-Methyl-2-oxobutanoic acid + L-Glutamate (R01214, EC 2.6.1.42). Catalysed by branched-chain amino acid aminotransferase: PAE61_13100.
- 3-Aminopropanal => beta-Alanine. 3-Aminopropanal + NAD+ + H2O <=> beta-Alanine + NADH + H+ (R00904, EC 1.2.1.3). Catalysed by aldehyde dehydrogenase (NAD+): PAE61_01815, PAE61_07615, PAE61_10275.
- Pantetheine 4'-phosphate <=> Dephospho-CoA. Dephospho-CoA + H2O <=> Pantetheine 4'-phosphate + AMP (R03036, EC 3.6.1.9). Catalysed by nucleoside triphosphate diphosphatase: mazG (PAE61_12470).
- CoA + Apo-[acyl-carrier protein] => Acyl-carrier protein + Adenosine 3',5'-bisphosphate. CoA + Apo-[acyl-carrier protein] <=> Adenosine 3',5'-bisphosphate + Acyl-carrier protein (R01625, EC 2.7.8.7). Catalysed by holo-[acyl-carrier protein] synthase: acpS (PAE61_17090).
- Pyruvate => (S)-2-Acetolactate. (S)-2-Acetolactate + CO2 <=> 2 Pyruvate (R00226, EC 2.2.1.6). Catalysed by acetolactate synthase I/II/III large subunit: PAE61_02945, PAE61_10655, PAE61_14600; acetolactate synthase I/III small subunit: ilvN (PAE61_02940).
- (S)-2-Acetolactate => (R)-2,3-Dihydroxy-3-methylbutanoate. (R)-2,3-Dihydroxy-3-methylbutanoate + NADP+ <=> (S)-2-Acetolactate + NADPH + H+ (R04439, EC 1.1.1.86). Catalysed by ketol-acid reductoisomerase: ilvC (PAE61_03900).
- (R)-2,3-Dihydroxy-3-methylbutanoate => 3-Methyl-2-oxobutanoic acid. (R)-2,3-Dihydroxy-3-methylbutanoate <=> 3-Methyl-2-oxobutanoic acid + H2O (R04441, EC 4.2.1.9). Catalysed by dihydroxy-acid dehydratase: ilvD (PAE61_07000).
- Pantetheine => Pantetheine 4'-phosphate. ATP + Pantetheine <=> ADP + Pantetheine 4'-phosphate (R02971, EC 2.7.1.33). Catalysed by type III pantothenate kinase: PAE61_12490.
- N-((R)-Pantothenoyl)-L-cysteine => (R)-4'-Phosphopantothenoyl-L-cysteine. ATP + N-((R)-Pantothenoyl)-L-cysteine <=> ADP + (R)-4'-Phosphopantothenoyl-L-cysteine (R04391, EC 2.7.1.33). Catalysed by type III pantothenate kinase: PAE61_12490.

Name of this pathway: Pantothenate and CoA biosynthesis - Paracoccus aerodenitrificans
KEGG pathway paez00770
Class: Metabolism > Metabolism of cofactors and vitamins

[Modules complete in this genome]
- Valine/isoleucine biosynthesis, pyruvate => valine / 2-oxobutanoate => isoleucine (M00019)
- Coenzyme A biosynthesis, pantothenate => CoA (M00120)
